One subsystem of KBase model GCF_000023945.1, a genome-scale metabolic model of Halorhabdus utahensis DSM 12940: 10 reactions and 12 genes.
The model file names no subsystems; reactions are grouped by the subsystem or pathway that their identifiers have in BiGG, VMH, KEGG or MetaCyc, so a group may be only a fragment of its pathway.

1. UDP-6-sulfo-6-deoxyglucose sulfohydrolase, EC 3.13.1.1
   UDP-glucose + Sulfite <-> H2O + UDP-6-sulfoquinovose  (cytosol)
   Genes: HUTA_RS05450
   KEGG R05775

2. chitobiose N-acetylglucosaminohydrolase, EC 3.2.1.52
   H2O + Chitobiose -> 2 N-Acetyl-D-glucosamine  (cytosol)
   Genes: pglX [HUTA_RS09365]
   KEGG R00022

3. Acetyl-CoA:D-glucosamine-1-phosphate N-acetyltransferase, EC 2.3.1.157
   Acetyl-CoA + D-Glucosamine1-phosphate -> CoA + H+ + N-Acetyl-D-glucosamine1-phosphate  (cytosol)
   Genes: glmU [HUTA_RS14290]
   KEGG R05332

4. UTP:N-acetyl-alpha-D-glucosamine-1-phosphate uridylyltransferase, EC 2.7.7.23
   UTP + N-Acetyl-D-glucosamine1-phosphate <-> PPi + UDP-N-acetylglucosamine  (cytosol)
   Genes: glmU [HUTA_RS14290]
   KEGG R00416

5. UDP-N-acetyl-D-glucosamine 2-epimerase, EC 3.2.1.183, 5.1.3.14
   H2O + UDP-N-acetylglucosamine -> UDP + N-Acetyl-D-mannosamine  (cytosol)
   Genes: HUTA_RS08725 and wecB [HUTA_RS05205]
   KEGG R00414

6. UDP-N-acetyl-D-glucosamine 4-epimerase, EC 5.1.3.2, 5.1.3.7
   UDP-N-acetylglucosamine <-> UDP-N-acetyl-D-galactosamine  (cytosol)
   Genes: HUTA_RS05440 and HUTA_RS04885 and HUTA_RS05560 and HUTA_RS14790 and HUTA_RS05445
   KEGG R00418

7. UDP-N-acetyl-D-glucosamine 2-epimerase, EC 5.1.3.14
   UDP-N-acetylglucosamine <-> UDP-N-acetyl-D-mannosamine  (cytosol)
   Genes: HUTA_RS08725 and wecB [HUTA_RS05205]
   KEGG R00420

8. Phosphoenolpyruvate:UDP-N-acetyl-D-glucosamine 1-carboxyvinyl-transferase, EC 2.5.1.7
   UDP-N-acetylglucosamine + Phosphoenolpyruvate -> Phosphate + UDP-N-acetylglucosamine enolpyruvate  (cytosol)
   KEGG R00660

9. UDP-N-acetylmuramate:NADP+ oxidoreductase, EC 1.1.1.158, 1.3.1.98
   NADPH + H+ + UDP-N-acetylglucosamine enolpyruvate -> NADP + UDP-MurNAc  (cytosol)
   KEGG R03192

10. D-Glucosamine 1-phosphate 1,6-phosphomutase, EC 5.4.2.10
   D-Glucosamine1-phosphate <-> D-Glucosamine phosphate  (cytosol)
   Genes: HUTA_RS06755 and glmM [HUTA_RS11030]
   KEGG R02060

Genes: HUTA_RS08725, wecB, HUTA_RS05440, HUTA_RS04885, HUTA_RS05560, HUTA_RS14790, HUTA_RS05445, HUTA_RS05450, pglX, glmU, HUTA_RS06755, glmM

Subsystem: Amino sugar and nucleotide sugar metabolism